Dimethylallyl diphosphate biosynthesis in Catellatospora citrea

Class: Isoprenoid biosynthesis. Proteins placed by automatic annotation (unreviewed entries).

Sub-pathway: dimethylallyl diphosphate from (2E)-4-hydroxy-3-methylbutenyl diphosphate
Step 1 of 1: 4-hydroxy-3-methylbut-2-enyl diphosphate reductase (EC 1.17.7.4). Genes: ispH (Cci01nite_24980, A0A8J3KLD8)
  isopentenyl diphosphate + 2 oxidized [2Fe-2S]-[ferredoxin] + H2O = (2E)-4-hydroxy-3-methylbut-2-enyl diphosphate + 2 reduced [2Fe-2S]-[ferredoxin] + 2 H(+) [RHEA:24488]
  dimethylallyl diphosphate + 2 oxidized [2Fe-2S]-[ferredoxin] + H2O = (2E)-4-hydroxy-3-methylbut-2-enyl diphosphate + 2 reduced [2Fe-2S]-[ferredoxin] + 2 H(+) [RHEA:24825]

Sub-pathway: dimethylallyl diphosphate from isopentenyl diphosphate
Step 1 of 1: isopentenyl-diphosphate Delta-isomerase (EC 5.3.3.2). Genes: idi (Cci01nite_81100, A0A8J3P449)
  isopentenyl diphosphate = dimethylallyl diphosphate [RHEA:23284]
